CTP biosynthesis via de novo pathway in Thermogemmata fonticola

Class: Pyrimidine metabolism. Proteins placed by automatic annotation (unreviewed entries).

Sub-pathway: UDP from UMP (UMPK route)
Step 1 of 1: UMP kinase (EC 2.7.4.22). Genes: pyrH (H0921_08220, A0A7V8VDN7)
  UMP + ATP = UDP + ADP [RHEA:24400]

Sub-pathway: CTP from UDP
Step 2 of 2: CTP synthase (glutamine hydrolyzing) (EC 6.3.4.2). Genes: pyrG (H0921_05345, A0A7V8VCT2)
  UTP + L-glutamine + ATP + H2O = CTP + L-glutamate + ADP + phosphate + 2 H(+) [RHEA:26426]
  L-glutamine + H2O = L-glutamate + NH4(+) [RHEA:15889]
  UTP + NH4(+) + ATP = CTP + ADP + phosphate + 2 H(+) [RHEA:16597]
